Protein homeostasis > autophagy > phagophore expansion > membrane shuttling > ATG9-2-18 membrane-recruiting complex > component ATG18
Oropetium thomaeum, MapMan bin assignment (PLAZA 5.0)

Identifier: 19.3.3.5.1.3
Parent bin: Protein homeostasis > autophagy > phagophore expansion > membrane shuttling > ATG9-2-18 membrane-recruiting complex

Genes assigned to this bin (7):
Ot_Chr1_g04467, Ot_Chr3_g09876, Ot_Chr3_g18551, Ot_Chr3_gn33987, Ot_Chr5_g03074, Ot_Chr5_g05120, Ot_Chr7_g10254
